# Glycine, serine and threonine metabolism - Candidatus Doolittlea endobia
KEGG pathway den00260
Organism: Candidatus Doolittlea endobia (Prokaryotes > Bacteria > Enterobacteria > Doolittlea)
The steps and any description are KEGG's general ones. This genome's genes are matched to them by orthology.
Class: Metabolism > Amino acid metabolism

Reactions:
* Glycine <=> L-Serine. 5,10-Methylenetetrahydrofolate + Glycine + H2O <=> Tetrahydrofolate + L-Serine (R00945, EC 2.1.2.1). Catalysed by glycine hydroxymethyltransferase: glyA (MHIR_DE00168).
* Dihydrolipoylprotein => Lipoylprotein. Dihydrolipoylprotein + NAD+ <=> Lipoylprotein + NADH + H+ (R03815, EC 1.8.1.4). Catalysed by dihydrolipoyl dehydrogenase: lpdA (MHIR_DE00224).
* L-Serine => Phosphatidylserine. CDP-diacylglycerol + L-Serine <=> CMP + Phosphatidylserine (R01800, EC 2.7.8.8). Catalysed by CDP-diacylglycerol---serine O-phosphatidyltransferase: pssA (MHIR_DE00041).
* L-Serine => L-Tryptophan. L-Serine + Indoleglycerol phosphate <=> L-Tryptophan + D-Glyceraldehyde 3-phosphate + H2O (R02722, EC 4.2.1.20). Catalysed by tryptophan synthase alpha chain: trpA (MHIR_DE00320); tryptophan synthase beta chain: trpB (MHIR_DE00321).
* 2-Phospho-D-glycerate <=> 3-Phospho-D-glycerate (R01518, EC 5.4.2.11). Catalysed by 2,3-bisphosphoglycerate-dependent phosphoglycerate mutase: gpmA (MHIR_DE00560).
